IMP biosynthesis via salvage pathway in Trichinella zimbabwensis

Class: Purine metabolism. Proteins placed by automatic annotation (unreviewed entries).

Sub-pathway: IMP from AMP
Step 1 of 1: AMP deaminase (EC 3.5.4.6). Genes: AMPD2 (T11_243, A0A0V1GY11)
  AMP + H2O + H(+) = IMP + NH4(+) [RHEA:14777]

Not placed at a step:
Other members. Genes: AMPD2 (T11_243, A0A0V1GXH0)
